# Ribosome biogenesis in eukaryotes - Streptomyces anulatus
KEGG pathway sanl03008
Organism: Streptomyces anulatus (Prokaryotes > Bacteria > Actinomycetota > Streptomyces)
Derived from the reference map by orthology, which does not show that the pathway is active here.
Only part of this genome's gene assignments is listed here.
Class: Genetic Information Processing > Translation

[Genes]
- rnc (KZO11_27515): ribonuclease III [K03685; EC 3.1.26.3]
- orn (KZO11_12025): oligoribonuclease [K13288; EC 3.1.-.-]
